One subsystem of EMBL GEMs Bacillus fumarioli NBRC 102428, a genome-scale metabolic model of Bacillus fumarioli NBRC 102428: 73 reactions and 10 genes.
The model file names no subsystems; reactions are grouped by the subsystem or pathway that their identifiers have in BiGG, VMH, KEGG or MetaCyc, so a group may be only a fragment of its pathway.

1. Acyl-(acyl carrier protein):phosphate acyltransferase (C12:0)
   Dodecanoyl-ACP (n-C12:0ACP) + H+ + Phosphate => Acyl carrier protein + Dodecanoly-phosphate (n-C12:0)  (cytosol)
   Genes: WP_066365061.1

2. Acyl-phosphate:glycerol-3-phosphate acyltransferase (C12:0)
   Dodecanoly-phosphate (n-C12:0) + Glycerol 3-phosphate => 1-dodecanoyl-sn-glycerol 3-phosphate + H+ + Phosphate  (cytosol)
   Genes: WP_066370552.1

3. 1-tetradecanoyl-sn-glycerol 3-phosphate O-acyltransferase (n-C12:0), EC 2.3.1.51
   1-dodecanoyl-sn-glycerol 3-phosphate + Dodecanoyl-ACP (n-C12:0ACP) => Acyl carrier protein + 1,2-didodecanoyl-sn-glycerol 3-phosphate  (cytosol)

4. CDP-diacylglycerol synthetase (n-C12:0), EC 2.7.7.41
   CTP + H+ + 1,2-didodecanoyl-sn-glycerol 3-phosphate => CDP-1,2-didodecanoylglycerol + Diphosphate  (cytosol)
   Genes: WP_066369067.1

5. Phosphatidylserine syntase (n-C12:0), EC 2.7.8.8
   CDP-1,2-didodecanoylglycerol + L-Serine => CMP + H+ + Phosphatidylserine (didodecanoyl, n-C12:0)  (cytosol)
   Genes: WP_066370701.1 or WP_066372018.1

6. Phosphatidylserine decarboxylase (n-C12:0), EC 4.1.1.65
   H+ + Phosphatidylserine (didodecanoyl, n-C12:0) => CO2 + Phosphatidylethanolamine (didodecanoyl, n-C12:0)  (cytosol)

7. Acyl-(acyl carrier protein):phosphate acyltransferase (C14:0)
   H+ + Myristoyl-ACP (n-C14:0ACP) + Phosphate => Acyl carrier protein + Tetradecanoyl-phosphate (n-C14:0)  (cytosol)
   Genes: WP_066365061.1

8. Acyl-phosphate:glycerol-3-phosphate acyltransferase (C14:0)
   Glycerol 3-phosphate + Tetradecanoyl-phosphate (n-C14:0) => 1-tetradecanoyl-sn-glycerol 3-phosphate + H+ + Phosphate  (cytosol)
   Genes: WP_066370552.1

9. 1-tetradecanoyl-sn-glycerol 3-phosphate O-acyltransferase (n-C14:0), EC 2.3.1.51
   1-tetradecanoyl-sn-glycerol 3-phosphate + Myristoyl-ACP (n-C14:0ACP) => Acyl carrier protein + 1,2-ditetradecanoyl-sn-glycerol 3-phosphate  (cytosol)

10. CDP-diacylglycerol synthetase (n-C14:0), EC 2.7.7.41
   CTP + H+ + 1,2-ditetradecanoyl-sn-glycerol 3-phosphate => CDP-1,2-ditetradecanoylglycerol + Diphosphate  (cytosol)
   Genes: WP_066369067.1

11. Phosphatidylserine syntase (n-C14:0)
   CDP-1,2-ditetradecanoylglycerol + L-Serine => CMP + H+ + Phosphatidylserine (ditetradecanoyl, n-C14:0)  (cytosol)
   Genes: WP_066370701.1 or WP_066372018.1

12. Phosphatidylserine decarboxylase (n-C14:0)
   H+ + Phosphatidylserine (ditetradecanoyl, n-C14:0) => CO2 + Phosphatidylethanolamine (ditetradecanoyl, n-C14:0)  (cytosol)

13. Acyl-(acyl carrier protein):phosphate acyltransferase (C14:1)
   H+ + Phosphate + Cis-tetradec-7-enoyl-[acyl-carrier protein] (n-C14:1) => Acyl carrier protein + Tetradecanoyl-phosphate (n-C14:1)  (cytosol)
   Genes: WP_066365061.1

14. Acylphosphatase (C14:1)
   H2O + Tetradecanoyl-phosphate (n-C14:1) => 2 H+ + Phosphate + Tetradecenoate (n-C14:1)  (cytosol)

15. 2-acyl-glycerophospho-ethanolamine acyltransferase (n-C14:1)
   2-Acyl-sn-glycero-3-phosphoethanolamine (n-C14:1) + ATP + Tetradecenoate (n-C14:1) => AMP + Phosphatidylethanolamine (ditetradec-7-enoyl, n-C14:1) + Diphosphate  (cytosol)

16. Acyl-(acyl carrier protein):phosphate acyltransferase (C16:0)
   H+ + Palmitoyl-ACP (n-C16:0ACP) + Phosphate => Acyl carrier protein + Hexadecanoyl-phosphate (n-C16:0)  (cytosol)
   Genes: WP_066365061.1

17. Acyl-phosphate:glycerol-3-phosphate acyltransferase (C16:0)
   Glycerol 3-phosphate + Hexadecanoyl-phosphate (n-C16:0) => 1-hexadecanoyl-sn-glycerol 3-phosphate + H+ + Phosphate  (cytosol)
   Genes: WP_066370552.1

18. 1-hexadecanoyl-sn-glycerol 3-phosphate O-acyltransferase (n-C16:0), EC 2.3.1.51
   1-hexadecanoyl-sn-glycerol 3-phosphate + Palmitoyl-ACP (n-C16:0ACP) => Acyl carrier protein + 1,2-dihexadecanoyl-sn-glycerol 3-phosphate  (cytosol)
   Genes: WP_066366512.1

19. CDP-diacylglycerol synthetase (n-C16:0), EC 2.7.7.41
   CTP + H+ + 1,2-dihexadecanoyl-sn-glycerol 3-phosphate => CDP-1,2-dihexadecanoylglycerol + Diphosphate  (cytosol)
   Genes: WP_066369067.1

20. Phosphatidylserine syntase (n-C16:0), EC 2.7.8.8
   CDP-1,2-dihexadecanoylglycerol + L-Serine => CMP + H+ + Phosphatidylserine (dihexadecanoyl, n-C16:0)  (cytosol)
   Genes: WP_066370701.1 or WP_066372018.1

21. Phosphatidylserine decarboxylase (n-C16:0), EC 4.1.1.65
   H+ + Phosphatidylserine (dihexadecanoyl, n-C16:0) => CO2 + Phosphatidylethanolamine (dihexadecanoyl, n-C16:0)  (cytosol)

22. Acyl-(acyl carrier protein):phosphate acyltransferase (C16:1)
   H+ + Cis-hexadec-9-enoyl-[acyl-carrier protein] (n-C16:1) + Phosphate => Acyl carrier protein + Hexadecanoyl-phosphate (n-C16:1)  (cytosol)
   Genes: WP_066365061.1

23. Acyl-phosphate:glycerol-3-phosphate acyltransferase (C16:1)
   Glycerol 3-phosphate + Hexadecanoyl-phosphate (n-C16:1) => 1-hexadec-9-enoyl-sn-glycerol 3-phosphate + H+ + Phosphate  (cytosol)
   Genes: WP_066370552.1

24. 1-hexadec-7-enoyl-sn-glycerol 3-phosphate O-acyltransferase (n-C16:1), EC 2.3.1.51
   1-hexadec-9-enoyl-sn-glycerol 3-phosphate + Cis-hexadec-9-enoyl-[acyl-carrier protein] (n-C16:1) => Acyl carrier protein + 1,2-dihexadec-9-enoyl-sn-glycerol 3-phosphate  (cytosol)
   Genes: WP_066366512.1

25. CDP-diacylglycerol synthetase (n-C16:1), EC 2.7.7.41
   CTP + H+ + 1,2-dihexadec-9-enoyl-sn-glycerol 3-phosphate => CDP-1,2-dihexadec-9-enoylglycerol + Diphosphate  (cytosol)
   Genes: WP_066369067.1

26. Phosphatidylserine syntase (n-C16:1), EC 2.7.8.8
   CDP-1,2-dihexadec-9-enoylglycerol + L-Serine => CMP + H+ + Phosphatidylserine (dihexadec-9-enoyl, n-C16:1)  (cytosol)
   Genes: WP_066370701.1 or WP_066372018.1

27. Phosphatidylserine decarboxylase (n-C16:1), EC 4.1.1.65
   H+ + Phosphatidylserine (dihexadec-9-enoyl, n-C16:1) => CO2 + Phosphatidylethanolamine (dihexadec-9enoyl, n-C16:1)  (cytosol)

28. Acyl-(acyl carrier protein):phosphate acyltransferase (C18:0)
   H+ + Octadecanoyl-ACP (n-C18:0ACP) + Phosphate => Acyl carrier protein + Octadecanoyl-phosphate (n-C18:0)  (cytosol)
   Genes: WP_066365061.1

29. Acyl-phosphate:glycerol-3-phosphate acyltransferase (C18:0)
   Glycerol 3-phosphate + Octadecanoyl-phosphate (n-C18:0) => 1-octadecanoyl-sn-glycerol 3-phosphate + H+ + Phosphate  (cytosol)
   Genes: WP_066370552.1

30. 1-octadecanoyl-sn-glycerol 3-phosphate O-acyltransferase (n-C18:0), EC 2.3.1.51
   1-octadecanoyl-sn-glycerol 3-phosphate + Octadecanoyl-ACP (n-C18:0ACP) => Acyl carrier protein + 1,2-dioctadecanoyl-sn-glycerol 3-phosphate  (cytosol)
   Genes: WP_066366512.1

31. CDP-diacylglycerol synthetase (n-C18:0), EC 2.7.7.41
   CTP + H+ + 1,2-dioctadecanoyl-sn-glycerol 3-phosphate => CDP-1,2-dioctadecanoylglycerol + Diphosphate  (cytosol)
   Genes: WP_066369067.1

32. Phosphatidylserine syntase (n-C18:0), EC 2.7.8.8
   CDP-1,2-dioctadecanoylglycerol + L-Serine => CMP + H+ + Phosphatidylserine (dioctadecanoyl, n-C18:0)  (cytosol)
   Genes: WP_066370701.1 or WP_066372018.1

33. Phosphatidylserine decarboxylase (n-C18:0), EC 4.1.1.65
   H+ + Phosphatidylserine (dioctadecanoyl, n-C18:0) => CO2 + Phosphatidylethanolamine (dioctadecanoyl, n-C18:0)  (cytosol)

34. Acyl-(acyl carrier protein):phosphate acyltransferase (C18:1)
   H+ + Cis-octadec-11-enoyl-[acyl-carrier protein] (n-C18:1) + Phosphate => Acyl carrier protein + Octadecanoyl-phosphate (n-C18:1)  (cytosol)
   Genes: WP_066365061.1

35. Acyl-phosphate:glycerol-3-phosphate acyltransferase (C18:1)
   Glycerol 3-phosphate + Octadecanoyl-phosphate (n-C18:1) => 1-octadec-11-enoyl-sn-glycerol 3-phosphate + H+ + Phosphate  (cytosol)
   Genes: WP_066370552.1

36. 1-octadec-7-enoyl-sn-glycerol 3-phosphate O-acyltransferase (n-C18:1), EC 2.3.1.51
   1-octadec-11-enoyl-sn-glycerol 3-phosphate + Cis-octadec-11-enoyl-[acyl-carrier protein] (n-C18:1) => Acyl carrier protein + 1,2-dioctadec-11-enoyl-sn-glycerol 3-phosphate  (cytosol)
   Genes: WP_066366512.1

37. CDP-diacylglycerol synthetase (n-C18:1), EC 2.7.7.41
   CTP + H+ + 1,2-dioctadec-11-enoyl-sn-glycerol 3-phosphate => CDP-1,2-dioctadec-11-enoylglycerol + Diphosphate  (cytosol)
   Genes: WP_066369067.1

38. Phosphatidylserine syntase (n-C18:1), EC 2.7.8.8
   CDP-1,2-dioctadec-11-enoylglycerol + L-Serine => CMP + H+ + Phosphatidylserine (dioctadec-11-enoyl, n-C18:1)  (cytosol)
   Genes: WP_066370701.1 or WP_066372018.1

39. Phosphatidylserine decarboxylase (n-C18:1), EC 4.1.1.65
   H+ + Phosphatidylserine (dioctadec-11-enoyl, n-C18:1) => CO2 + Phosphatidylethanolamine (dioctadec-11-enoyl, n-C18:1)  (cytosol)

40. Lysophospholipase L2 (2-acylglycerophosphotidate, n-C16:1)
   2-hexadec-9-enoyl-sn-glycerol 3-phosphate + H2O => Glycerol 3-phosphate + 2 H+ + Hexadecenoate (n-C16:1)  (cytosol)

41. Glycerol-3-phosphate acyltransferase (C12:0), EC 2.3.1.15
   Dodecanoyl-ACP (n-C12:0ACP) + Glycerol 3-phosphate => 1-dodecanoyl-sn-glycerol 3-phosphate + Acyl carrier protein  (cytosol)
   Genes: WP_066365061.1

42. Glycerol-3-phosphate acyltransferase (C14:0), EC 2.3.1.15
   Glycerol 3-phosphate + Myristoyl-ACP (n-C14:0ACP) => 1-tetradecanoyl-sn-glycerol 3-phosphate + Acyl carrier protein  (cytosol)
   Genes: WP_066365061.1

43. Glycerol-3-phosphate acyltransferase (C16:0), EC 2.3.1.15
   Glycerol 3-phosphate + Palmitoyl-ACP (n-C16:0ACP) => 1-hexadecanoyl-sn-glycerol 3-phosphate + Acyl carrier protein  (cytosol)
   Genes: WP_066365061.1 or WP_066370552.1

44. Glycerol-3-phosphate acyltransferase (C16:1), EC 2.3.1.15
   Glycerol 3-phosphate + Cis-hexadec-9-enoyl-[acyl-carrier protein] (n-C16:1) => 1-hexadec-9-enoyl-sn-glycerol 3-phosphate + Acyl carrier protein  (cytosol)
   Genes: WP_066365061.1 or WP_066370552.1

45. Glycerol-3-phosphate acyltransferase (C18:0), EC 2.3.1.15
   Glycerol 3-phosphate + Octadecanoyl-ACP (n-C18:0ACP) => 1-octadecanoyl-sn-glycerol 3-phosphate + Acyl carrier protein  (cytosol)
   Genes: WP_066365061.1 or WP_066370552.1

46. Glycerol-3-phosphate acyltransferase (C18:1), EC 2.3.1.15
   Glycerol 3-phosphate + Cis-octadec-11-enoyl-[acyl-carrier protein] (n-C18:1) => 1-octadec-11-enoyl-sn-glycerol 3-phosphate + Acyl carrier protein  (cytosol)
   Genes: WP_066365061.1 or WP_066370552.1

47. Glycerol-3-phosphate dehydrogenase (NAD), EC 1.1.1.94
   Glycerol 3-phosphate + NAD+ <=> Dihydroxyacetone phosphate + H+ + NADH  (cytosol)
   Genes: WP_066366500.1

48. Glycerol 3 phosphate dehydrogenase  menaquinone 7
   Glycerol 3-phosphate + Menaquinone 7 => Dihydroxyacetone phosphate + Menaquinol 7  (cytosol)
   Genes: WP_066368949.1

49. Lysophospholipase L2 (2-acylglycerophosphoethanolamine, n-C16:0), EC 3.1.1.5
   2-Acyl-sn-glycero-3-phosphoethanolamine (n-C16:0) + H2O => Sn-Glycero-3-phosphoethanolamine + H+ + Hexadecanoate (n-C16:0)  (cytosol)
   Genes: WP_066366788.1

50. Glycerophosphodiester phosphodiesterase (Glycerophosphoethanolamine), EC 3.1.4.46
   Sn-Glycero-3-phosphoethanolamine + H2O => Ethanolamine + Glycerol 3-phosphate + H+  (cytosol)
   Genes: WP_084361057.1

51. Lysophospholipase L2 (2-acylglycerophosphoethanolamine, n-C18:0), EC 3.1.1.5
   2-Acyl-sn-glycero-3-phosphoethanolamine (n-C18:0) + H2O => Sn-Glycero-3-phosphoethanolamine + H+ + Octadecanoate (n-C18:0)  (cytosol)
   Genes: WP_066366788.1

52. Phospholipase A1 (phosphatidate, n-C16:1) (periplasm)
   H2O + 1,2-dihexadec-9-enoyl-sn-glycerol 3-phosphate => 2-hexadec-9-enoyl-sn-glycerol 3-phosphate + Hexadecenoate (n-C16:1)  (periplasm)

53. Phospholipase A1 (phosphatidylethanolamine, n-C14:1) (periplasm)
   H2O + Phosphatidylethanolamine (ditetradec-7-enoyl, n-C14:1) => 2-Acyl-sn-glycero-3-phosphoethanolamine (n-C14:1) + H+ + Tetradecenoate (n-C14:1)  (periplasm)

54. Phospholipase A1 (phosphatidylethanolamine, n-C16:0) (periplasm), EC 3.1.1.32
   H2O + Phosphatidylethanolamine (dihexadecanoyl, n-C16:0) => 2-Acyl-sn-glycero-3-phosphoethanolamine (n-C16:0) + H+ + Hexadecanoate (n-C16:0)  (periplasm)

55. Phospholipase A1 (phosphatidylethanolamine, n-C18:0) (periplasm), EC 3.1.1.32
   H2O + Phosphatidylethanolamine (dioctadecanoyl, n-C18:0) => 2-Acyl-sn-glycero-3-phosphoethanolamine (n-C18:0) + H+ + Octadecanoate (n-C18:0)  (periplasm)

56. Phospholipase A2 (phosphatidate, n-C12:0) (periplasm), EC 3.1.1.4
   H2O + 1,2-didodecanoyl-sn-glycerol 3-phosphate => 1-dodecanoyl-sn-glycerol 3-phosphate + Dodecanoate (n-C12:0) + H+  (periplasm)

57. Lysophospholipase L1 (2-acylglycerophosphotidate, n-C12:0) (periplasm), EC 3.1.1.5
   1-dodecanoyl-sn-glycerol 3-phosphate + H2O => Dodecanoate (n-C12:0) + Glycerol 3-phosphate + H+  (periplasm)

58. Phospholipase A2 (phosphatidate, n-C14:0) (periplasm), EC 3.1.1.4
   H2O + 1,2-ditetradecanoyl-sn-glycerol 3-phosphate => 1-tetradecanoyl-sn-glycerol 3-phosphate + H+ + Tetradecanoate (n-C14:0)  (periplasm)

59. Lysophospholipase L1 (2-acylglycerophosphotidate, n-C14:0) (periplasm), EC 3.1.1.5
   1-tetradecanoyl-sn-glycerol 3-phosphate + H2O => Glycerol 3-phosphate + H+ + Tetradecanoate (n-C14:0)  (periplasm)

60. Phospholipase A2 (phosphatidate, n-C16:0) (periplasm), EC 3.1.1.4
   H2O + 1,2-dihexadecanoyl-sn-glycerol 3-phosphate => 1-hexadecanoyl-sn-glycerol 3-phosphate + H+ + Hexadecanoate (n-C16:0)  (periplasm)

61. Lysophospholipase L1 (2-acylglycerophosphotidate, n-C16:0) (periplasm), EC 3.1.1.5
   1-hexadecanoyl-sn-glycerol 3-phosphate + H2O => Glycerol 3-phosphate + H+ + Hexadecanoate (n-C16:0)  (periplasm)

62. Phospholipase A2 (phosphatidate, n-C18:0) (periplasm), EC 3.1.1.4
   H2O + 1,2-dioctadecanoyl-sn-glycerol 3-phosphate => 1-octadecanoyl-sn-glycerol 3-phosphate + H+ + Octadecanoate (n-C18:0)  (periplasm)

63. Lysophospholipase L1 (2-acylglycerophosphotidate, n-C18:0) (periplasm), EC 3.1.1.5
   1-octadecanoyl-sn-glycerol 3-phosphate + H2O => Glycerol 3-phosphate + H+ + Octadecanoate (n-C18:0)  (periplasm)

64. Phospholipase A2 (phosphatidate, n-C18:1) (periplasm)
   H2O + 1,2-dioctadec-11-enoyl-sn-glycerol 3-phosphate => 1-octadec-11-enoyl-sn-glycerol 3-phosphate + H+ + Octadecenoate (n-C18:1)  (periplasm)

65. Lysophospholipase L1 (2-acylglycerophosphotidate, n-C18:1) (periplasm)
   1-octadec-11-enoyl-sn-glycerol 3-phosphate + H2O => Glycerol 3-phosphate + H+ + Octadecenoate (n-C18:1)  (periplasm)

66. Phospholipase A2 (phosphatidylethanolamine, n-C12:0) (periplasm)
   H2O + Phosphatidylethanolamine (didodecanoyl, n-C12:0) => 1-Acyl-sn-glycero-3-phosphoethanolamine (n-C12:0) + Dodecanoate (n-C12:0) + H+  (periplasm)

67. Lysophospholipase L1 (2-acylglycerophosphoethanolamine, n-C12:0) (periplasm)
   1-Acyl-sn-glycero-3-phosphoethanolamine (n-C12:0) + H2O => Dodecanoate (n-C12:0) + Sn-Glycero-3-phosphoethanolamine + H+  (periplasm)

68. Phospholipase A2 (phosphatidylethanolamine, n-C14:0) (periplasm)
   H2O + Phosphatidylethanolamine (ditetradecanoyl, n-C14:0) => 1-Acyl-sn-glycero-3-phosphoethanolamine (n-C14:0) + H+ + Tetradecanoate (n-C14:0)  (periplasm)

69. Lysophospholipase L1 (2-acylglycerophosphoethanolamine, n-C14:0) (periplasm)
   1-Acyl-sn-glycero-3-phosphoethanolamine (n-C14:0) + H2O => Sn-Glycero-3-phosphoethanolamine + H+ + Tetradecanoate (n-C14:0)  (periplasm)

70. Phospholipase A2 (phosphatidylethanolamine, n-C16:1) (periplasm)
   H2O + Phosphatidylethanolamine (dihexadec-9enoyl, n-C16:1) => 1-Acyl-sn-glycero-3-phosphoethanolamine (n-C16:1) + H+ + Hexadecenoate (n-C16:1)  (periplasm)

71. Lysophospholipase L1 (2-acylglycerophosphoethanolamine, n-C16:1) (periplasm)
   1-Acyl-sn-glycero-3-phosphoethanolamine (n-C16:1) + H2O => Sn-Glycero-3-phosphoethanolamine + H+ + Hexadecenoate (n-C16:1)  (periplasm)

72. Phospholipase A2 (phosphatidylethanolamine, n-C18:1) (periplasm)
   H2O + Phosphatidylethanolamine (dioctadec-11-enoyl, n-C18:1) => 1-Acyl-sn-glycero-3-phosphoethanolamine (n-C18:1) + H+ + Octadecenoate (n-C18:1)  (periplasm)

73. Lysophospholipase L1 (2-acylglycerophosphoethanolamine, n-C18:1) (periplasm)
   1-Acyl-sn-glycero-3-phosphoethanolamine (n-C18:1) + H2O => Sn-Glycero-3-phosphoethanolamine + H+ + Octadecenoate (n-C18:1)  (periplasm)

Subsystem: Glycerophospholipid metabolism